Organism: Jaminaea rosea. Proteins placed by automatic annotation (unreviewed entries).

Member: acyl-CoA oxidase (EC 1.3.3.6). Genes: BDZ90DRAFT_231728 (A0A316UT31)
  a 2,3-saturated acyl-CoA + O2 = a (2E)-enoyl-CoA + H2O2 [RHEA:38959]

Pathway: peroxisomal fatty acid beta-oxidation (lipid metabolism) in Jaminaea rosea.
